Pathway: Pinene, camphor and geraniol degradation - Myxococcus fulvus
KEGG pathway mfb00907
Organism: Myxococcus fulvus (Prokaryotes > Bacteria > Myxococcota > Myxococcus)
Derived from the reference map by orthology, which does not show that the pathway is active here.
Class: Metabolism > Metabolism of terpenoids and polyketides

Reactions:
  Geranoyl-CoA => 3-(4-Methylpent-3-en-1-yl)pent-2-enedioyl-CoA. ATP + Geranoyl-CoA + HCO3- <=> ADP + Orthophosphate + 3-(4-Methylpent-3-en-1-yl)pent-2-enedioyl-CoA (R03494, EC 6.4.1.5). Catalysed by geranyl-CoA carboxylase alpha subunit: MFUL124B02_00490; geranyl-CoA carboxylase beta subunit: MFUL124B02_00485.
  3-Hydroxy-3-(4-methylpent-3-en-1-yl)glutaryl-CoA => 7-Methyl-3-oxo-6-octenoyl-CoA. 3-Hydroxy-3-(4-methylpent-3-en-1-yl)glutaryl-CoA <=> 7-Methyl-3-oxo-6-octenoyl-CoA + Acetate (R08090, EC 4.1.3.4). Catalysed by hydroxymethylglutaryl-CoA lyase: MFUL124B02_22505.
  7-Methyl-3-oxo-6-octenoyl-CoA => 5-Methylhex-4-enoyl-CoA. 7-Methyl-3-oxo-6-octenoyl-CoA + CoA <=> 5-Methylhex-4-enoyl-CoA + Acetyl-CoA (R08091, EC 2.3.1.16). Catalysed by acetyl-CoA acyltransferase: MFUL124B02_30690, fadI (MFUL124B02_31805).
  (2E)-5-Methylhexa-2,4-dienoyl-CoA => 3-Hydroxy-5-methylhex-4-enoyl-CoA. (2E)-5-Methylhexa-2,4-dienoyl-CoA + H2O <=> 3-Hydroxy-5-methylhex-4-enoyl-CoA (R08093, EC 4.2.1.17). Catalysed by enoyl-CoA hydratase: MFUL124B02_02320; 3-hydroxyacyl-CoA dehydrogenase / enoyl-CoA hydratase / 3-hydroxybutyryl-CoA epimerase: MFUL124B02_27375, fadJ (MFUL124B02_31800).
  3-Hydroxy-5-methylhex-4-enoyl-CoA => 5-Methyl-3-oxo-4-hexenoyl-CoA. 3-Hydroxy-5-methylhex-4-enoyl-CoA + NAD+ <=> 5-Methyl-3-oxo-4-hexenoyl-CoA + NADH + H+ (R08094, EC 1.1.1.35). Catalysed by 3-hydroxyacyl-CoA dehydrogenase / enoyl-CoA hydratase / 3-hydroxybutyryl-CoA epimerase: MFUL124B02_27375, fadJ.
  5-Methyl-3-oxo-4-hexenoyl-CoA => 3-Methylcrotonyl-CoA. 5-Methyl-3-oxo-4-hexenoyl-CoA + CoA <=> 3-Methylcrotonyl-CoA + Acetyl-CoA (R08095, EC 2.3.1.16). Catalysed by acetyl-CoA acyltransferase: MFUL124B02_30690, fadI.
  cis-2-Methyl-5-isopropylhexa-2,5-dienoyl-CoA => 3-Hydroxy-2,6-dimethyl-5-methylene-heptanoyl-CoA. cis-2-Methyl-5-isopropylhexa-2,5-dienoyl-CoA + H2O <=> 3-Hydroxy-2,6-dimethyl-5-methylene-heptanoyl-CoA (R06411, EC 4.2.1.17). Catalysed by enoyl-CoA hydratase: MFUL124B02_02320; 3-hydroxyacyl-CoA dehydrogenase / enoyl-CoA hydratase / 3-hydroxybutyryl-CoA epimerase: MFUL124B02_27375, fadJ.
  trans-2-Methyl-5-isopropylhexa-2,5-dienoyl-CoA => 3-Hydroxy-2,6-dimethyl-5-methylene-heptanoyl-CoA. trans-2-Methyl-5-isopropylhexa-2,5-dienoyl-CoA + H2O <=> 3-Hydroxy-2,6-dimethyl-5-methylene-heptanoyl-CoA (R06412, EC 4.2.1.17). Catalysed by enoyl-CoA hydratase: MFUL124B02_02320; 3-hydroxyacyl-CoA dehydrogenase / enoyl-CoA hydratase / 3-hydroxybutyryl-CoA epimerase: MFUL124B02_27375, fadJ.
  Links (R)-(+)-Citronellal and Citronellate. (R)-(+)-Citronellal + NAD+ + H2O <=> Citronellate + NADH + H+ (R08087, EC 1.2.1.-). Catalysed by citronellol/citronellal dehydrogenase: MFUL124B02_00470; citronellol/citronellal dehydrogenase: MFUL124B02_27350, MFUL124B02_42250.
  Citronellyl-CoA => Geranoyl-CoA. Citronellyl-CoA + Acceptor <=> Geranoyl-CoA + Reduced acceptor (R08089, EC 1.3.99.-). Catalysed by citronellyl-CoA dehydrogenase: MFUL124B02_10470, MFUL124B02_18565.
  Links (S)-(-)-Citronellal and Citronellate. (S)-(-)-Citronellal + NAD+ + H2O <=> Citronellate + NADH + H+ (R08096, EC 1.2.1.-). Catalysed by citronellol/citronellal dehydrogenase: MFUL124B02_00470; citronellol/citronellal dehydrogenase: MFUL124B02_27350, MFUL124B02_42250.
  Links beta-Citronellol and (R)-(+)-Citronellal. beta-Citronellol + NAD+ <=> (R)-(+)-Citronellal + NADH + H+ (R10125, EC 1.1.1.-). Catalysed by citronellol/citronellal dehydrogenase: MFUL124B02_00470; citronellol/citronellal dehydrogenase: MFUL124B02_27350, MFUL124B02_42250.
  Links (-)-Citronellol and (S)-(-)-Citronellal. (-)-Citronellol + NAD+ <=> (S)-(-)-Citronellal + NADH + H+ (R10126, EC 1.1.1.-). Catalysed by citronellol/citronellal dehydrogenase: MFUL124B02_00470; citronellol/citronellal dehydrogenase: MFUL124B02_27350, MFUL124B02_42250.
